A KEGG organism pathway
Organism: Thermococcus thioreducens (Prokaryotes > Archaea > Methanobacteriota > Thermococcus)
Genes are placed on KEGG's reference pathway by orthology. The organism may not use every step.
Only part of this genome's gene assignments is listed here.

## Reactions
3-Ketoglutaryl-[acp] methyl ester => 3-Hydroxyglutaryl-[acp] methyl ester. 3-Ketoglutaryl-[acp] methyl ester + NADPH + H+ <=> 3-Hydroxyglutaryl-[acp] methyl ester + NADP+ (R10116, EC 1.1.1.100). Catalysed by 3-oxoacyl-[acyl-carrier protein] reductase: A3L14_04715, A3L14_06195, A3L14_07620.
3-Ketopimeloyl-[acp] methyl ester => 3-Hydroxypimeloyl-[acp] methyl ester. 3-Ketopimeloyl-[acp] methyl ester + NADPH + H+ <=> 3-Hydroxypimeloyl-[acp] methyl ester + NADP+ (R10120, EC 1.1.1.100). Catalysed by 3-oxoacyl-[acyl-carrier protein] reductase: A3L14_04715, A3L14_06195, A3L14_07620.
Biotin => Biotinyl-5'-AMP. ATP + Biotin <=> Diphosphate + Biotinyl-5'-AMP (R01074, EC 6.3.4.15). Catalysed by BirA family transcriptional regulator, biotin operon repressor / biotin---[acetyl-CoA-carboxylase] ligase: A3L14_07500, A3L14_08010.
Biotinyl-5'-AMP => Holo-[carboxylase]. Biotinyl-5'-AMP + Apo-[carboxylase] <=> AMP + Holo-[carboxylase] (R05145, EC 6.3.4.15). Catalysed by BirA family transcriptional regulator, biotin operon repressor / biotin---[acetyl-CoA-carboxylase] ligase: A3L14_07500, A3L14_08010.

This pathway is Biotin metabolism - Thermococcus thioreducens.
KEGG pathway ttd00780
Class: Metabolism > Metabolism of cofactors and vitamins

Biotin (vitamin H or vitamin B7) is the essential cofactor of biotin-dependent carboxylases, such as pyruvate carboxylase and acetyl-CoA carboxylase. Mammals cannot synthesize biotin, while in bacteria, fungi, and plants it is synthesized from pimelate thioester through different pathways. In E. coli and many organisms, pimelate thioester is derived from malonyl-ACP. The pathway starts with the methylation to malonyl-ACP methyl ester, followed by the fatty acid chain elongation cycle to form pimeloyl-ACP methyl ester, which is then demethylated to form pimeloyl-ACP. Pimeloyl-ACP is converted to biotin through the final four steps in the biotin bicyclic ring assembly, which are conserved among biotin-producing organisms. In B. subtilis, biotin is derived from pimeloyl-ACP formed by oxidative cleavage of long-chain acyl-ACPs. Some bacteria synthesize biotin from pimeloyl-CoA derived from pimelate. Biotin is covalently attached to biotin-dependent carboxylase by biotin protein ligase, also known as holocarboxylase synthase in mammals, to form an active holocarboxylase. After degradation of the biotinylated carboxylase into biocytin, it is further degraded by biotinidase to release free biotin, which is recycled in holocarboxylase synthesis. Biotin is catabolized by beta-oxidation of the valeric acid side chain or oxidation of sulfur in the heterocyclic ring.
